Tryptophan metabolism - Macrococcus psychrotolerans
KEGG pathway mpsh00380
Organism: Macrococcus psychrotolerans (Prokaryotes > Bacteria > Bacilli > Macrococcus)
Genes are placed on KEGG's reference pathway by orthology. The organism may not use every step.
Only part of this genome's gene assignments is listed here.
Class: Metabolism > Amino acid metabolism

## Reactions
3-Hydroxyanthranilate => Cinnavalininate. 2 3-Hydroxyanthranilate + 4 Oxygen <=> Cinnavalininate + 2 Superoxide + 2 Hydrogen peroxide + 2 H+ (R02670, EC 1.11.1.6). Catalysed by catalase: QA539_00380, QA539_00495.
Indole-3-acetaldehyde => Indole-3-acetate. Indole-3-acetaldehyde + NAD+ + H2O <=> Indole-3-acetate + NADH + H+ (R02678, EC 1.2.1.3). Catalysed by aldehyde dehydrogenase (NAD+): QA539_02225.
2-Oxoadipate => Glutaryl-CoA. 2-Oxoadipate + CoA + NAD+ <=> Glutaryl-CoA + CO2 + NADH + H+ (R01933, EC 1.2.1.-). Catalysed by dihydrolipoyl dehydrogenase: lpdA (QA539_01590), lpdA (QA539_03935); 2-oxoglutarate dehydrogenase E2 component (dihydrolipoamide succinyltransferase): odhB (QA539_05490).
5-Hydroxyindoleacetaldehyde => 5-Hydroxyindoleacetate. 5-Hydroxyindoleacetaldehyde + NAD+ + H2O <=> 5-Hydroxyindoleacetate + H+ + NADH (R04903, EC 1.2.1.3). Catalysed by aldehyde dehydrogenase (NAD+): QA539_02225.
